Organism: Halalkalibacter wakoensis JCM 9140. Proteins placed by automatic annotation (unreviewed entries).

Member: glucose-1-phosphate adenylyltransferase (EC 2.7.7.27). Genes: glgC (JCM9140_1781, W4Q114)
  alpha-D-glucose 1-phosphate + ATP + H(+) = ADP-alpha-D-glucose + diphosphate [RHEA:12120]

Pathway: glycogen biosynthesis (glycan biosynthesis) in Halalkalibacter wakoensis JCM 9140.
